Glyoxylate and dicarboxylate metabolism in Streptomyces caatingaensis CMAA 1322
Subsystem of EMBL GEMs Streptomyces caatingaensis CMAA 1322, a genome-scale metabolic model of Streptomyces caatingaensis CMAA 1322. It holds 3 reactions and 6 genes.
The model file names no subsystems; reactions are grouped by the subsystem or pathway that their identifiers have in BiGG, VMH, KEGG or MetaCyc, so a group may be only a fragment of its pathway.

1. Glycolate oxidase (GLYCTO1), EC 1.1.3.15
   Glycolate + O2 => Glyoxylate + Hydrogen peroxide  (cytosol)
   Genes: WP_049716990.1 or WP_049719306.1

2. Glyoxylate oxidase (GLXO1)
   Glyoxylate + H2O + NAD+ => 2 H+ + NADH + Oxalate  (cytosol)
   Genes: WP_049716345.1 or WP_049716643.1 or WP_049718489.1

3. Glycine oxidase (GLYO1), EC 1.4.3.19, 1.4.3.3
   Glycine + H2O + O2 => Glyoxylate + Hydrogen peroxide + Ammonium  (cytosol)
   Genes: WP_049717625.1